Organism: Planococcus rifietoensis. Proteins placed by automatic annotation (unreviewed entries).

Sub-pathway: UMP from uracil
Step 1 of 1: uracil phosphoribosyltransferase (EC 2.4.2.9). Genes: upp (AUC31_14105, A0A0U2J7N3)
  UMP + diphosphate = 5-phospho-alpha-D-ribose 1-diphosphate + uracil [RHEA:13017]

Sub-pathway: UMP from uridine
Step 1 of 1: uridine/cytidine kinase (EC 2.7.1.48). Genes: udk (AUC31_02815, A0A0U2XBT5)
  uridine + ATP = UMP + ADP + H(+) [RHEA:16825]
  cytidine + ATP = CMP + ADP + H(+) [RHEA:24674]

Pathway: UMP biosynthesis via salvage pathway (pyrimidine metabolism) in Planococcus rifietoensis.
